Organism: Geodermatophilus normandii. Proteins placed by automatic annotation (unreviewed entries).

Sub-pathway: NH(3) and pyruvate from L-alanine
Step 1 of 1: alanine dehydrogenase (EC 1.4.1.1). Genes: JD79_03631 (A0A317QNZ5)
  L-alanine + NAD(+) + H2O = pyruvate + NH4(+) + NADH + H(+) [RHEA:18405]

Pathway: L-alanine degradation via dehydrogenase pathway (amino-acid degradation) in Geodermatophilus normandii.
